Clusters of the STRING functional association network
Organism: Helianthus annuus

Ethylene-responsive transcription factor, and Arabinogalactan peptide: A0A251RMR5, A0A251RZH2, A0A251S1A0, A0A251S2E9, A0A251S682, CRLK2, AGP16, A0A251TDG7, A0A251TH63, A0A251TJI0, A0A251UYR3, A0A251UZP6, A0A251V0M0, A0A251V9G7, A0A251V9V5, A0A251VDB2, A0A251VNH7, A0A251VPL7, A0A251VRA5
Ethylene-responsive transcription factor: A0A251RMR5, A0A251RZH2, A0A251S1A0, A0A251S2E9, A0A251TJI0, A0A251UZP6, A0A251V0M0, A0A251V9G7, A0A251V9V5, A0A251VNH7
Ethylene-responsive transcription factor, and AP2/ERF domain: A0A251RMR5, A0A251S1A0, A0A251TJI0, A0A251V9G7, A0A251VNH7
Mixed, incl. Arabinogalactan peptide, and Plant non-specific lipid-transfer protein/Par allergen: A0A251S682, CRLK2, AGP16, A0A251VPL7, A0A251VRA5
Mixed, incl. Senescence regulator, and Protein gravitropic in the light 1-like: A0A251RMB1, A0A251RMU0, A0A251RPV7, A0A251RR46, A0A251RRX6, A0A251RS28, A0A251RS85, A0A251RZI4, A0A251S0C5, UNE1, A0A251S0W5, A0A251S179, A0A251S2E5, A0A251S7Y0, A0A251S8G0, A0A251SAT9, A0A251SC76, A0A251SFF8, A0A251SHS6, A0A251SJB8, A0A251SJE5, A0A251SPP3, A0A251SW56, A0A251T1B7, A0A251T1J8, A0A251T3Z6, A0A251T540, A0A251TA71, A0A251TBW0, A0A251TDE2, A0A251TIS6, A0A251TJ32, A0A251TKZ6, A0A251TT77, A0A251TUU5, A0A251TVL9, A0A251U3S1, A0A251U7M4, A0A251UAV3, A0A251UH82, A0A251UK81, A0A251V1I0, A0A251V311, A0A251V3C4, A0A251V3Y9, A0A251V760, A0A251V8H7, A0A251VAR4, A0A251VBQ8, A0A251VEL9, A0A251VGS6, A0A251VJ50, A0A251VLK3, A0A251VQG4, A0A251VRX6
Mixed, incl. Protein of unknown function DUF1685, and CUE domain: A0A251RMB1, A0A251RMU0, A0A251RPV7, A0A251RR46, A0A251RRX6, A0A251RS28, A0A251RS85, A0A251RZI4, A0A251S0C5, A0A251S0W5, A0A251S179, A0A251S2E5, A0A251S7Y0, A0A251S8G0, A0A251SAT9, A0A251SC76, A0A251SFF8, A0A251SHS6, A0A251SJB8, A0A251SJE5, A0A251SPP3, A0A251SW56, A0A251T1B7, A0A251T1J8, A0A251T3Z6, A0A251TA71, A0A251TBW0, A0A251TIS6, A0A251TJ32, A0A251TKZ6, A0A251TT77, A0A251TUU5, A0A251TVL9, A0A251U3S1, A0A251U7M4, A0A251UAV3, A0A251UH82, A0A251UK81, A0A251V1I0, A0A251V311, A0A251V3C4, A0A251V3Y9, A0A251V760, A0A251V8H7, A0A251VAR4, A0A251VBQ8, A0A251VEL9, A0A251VJ50, A0A251VLK3, A0A251VQG4
Mixed, incl. CUE domain, and Senescence regulator: A0A251RMU0, A0A251RR46, A0A251RRX6, A0A251RS28, A0A251RS85, A0A251RZI4, A0A251S0C5, A0A251S0W5, A0A251S2E5, A0A251SAT9, A0A251SC76, A0A251SHS6, A0A251SJB8, A0A251SPP3, A0A251SW56, A0A251T1J8, A0A251TA71, A0A251TIS6, A0A251TKZ6, A0A251TT77, A0A251TUU5, A0A251U3S1, A0A251U7M4, A0A251UK81, A0A251V3C4, A0A251V3Y9, A0A251VAR4, A0A251VJ50, A0A251VLK3, A0A251VQG4
Mixed, incl. CUE domain, and Senescence regulator: A0A251RR46, A0A251RRX6, A0A251RS28, A0A251RZI4, A0A251S0C5, A0A251S0W5, A0A251S2E5, A0A251SAT9, A0A251SC76, A0A251SHS6, A0A251SJB8, A0A251SPP3, A0A251SW56, A0A251T1J8, A0A251TA71, A0A251TKZ6, A0A251TT77, A0A251TUU5, A0A251U3S1, A0A251U7M4, A0A251UK81, A0A251V3Y9, A0A251VJ50, A0A251VLK3, A0A251VQG4
Mixed, incl. Senescence regulator, and AT4G37440-like: A0A251RR46, A0A251RRX6, A0A251RZI4, A0A251S0C5, A0A251S0W5, A0A251S2E5, A0A251SAT9, A0A251SHS6, A0A251SJB8, A0A251SPP3, A0A251SW56, A0A251TA71, A0A251TT77, A0A251TUU5, A0A251U3S1, A0A251U7M4, A0A251UK81, A0A251VJ50, A0A251VLK3, A0A251VQG4
Mixed, incl. AT4G37440-like, and Senescence regulator: A0A251RR46, A0A251RRX6, A0A251S0C5, A0A251S2E5, A0A251SHS6, A0A251SJB8, A0A251SPP3, A0A251SW56, A0A251TA71, A0A251TUU5, A0A251U3S1, A0A251U7M4, A0A251UK81, A0A251VJ50, A0A251VQG4
Mixed, incl. AT4G37440-like, and UBA-like domain DUF1421: A0A251RR46, A0A251S0C5, A0A251SHS6, A0A251SPP3, A0A251SW56, A0A251TA71, A0A251TUU5, A0A251U3S1, A0A251VJ50, A0A251VQG4
Mixed, incl. AT4G37440-like, and GBF-interacting protein 1, N-terminal: A0A251SHS6, A0A251TA71, A0A251TUU5, A0A251U3S1, A0A251VQG4
LsmAD domain, and Impact, N-terminal domain superfamily: A0A251SH59, CID3, A0A251U0N2, A0A251UYF2, A0A251VC70
Mixed, incl. Protein of unknown function DUF1685, and Regulation of spindle organization: A0A251RMB1, A0A251RPV7, A0A251S7Y0, A0A251S8G0, A0A251SFF8, A0A251SJE5, A0A251T3Z6, A0A251TBW0, A0A251TVL9, A0A251UAV3, A0A251UH82, A0A251V1I0, A0A251V311, A0A251V760, A0A251V8H7, A0A251VBQ8
Mixed, incl. Cyclin-D1-binding protein 1, and Reticulon-like protein B17/18/21: A0A251RMB1, A0A251RPV7, A0A251S7Y0, A0A251S8G0, A0A251SFF8, A0A251SJE5, A0A251TBW0, A0A251UH82, A0A251V1I0, A0A251V8H7, A0A251VBQ8
Cyclin-D1-binding protein 1, and Zinc finger protein CONSTANS-like: A0A251S7Y0, A0A251S8G0, A0A251SFF8, A0A251TBW0, A0A251V1I0, A0A251VBQ8
Protein gravitropic in the light 1-like, and Senescence regulator: UNE1, A0A251T540, A0A251TDE2, A0A251VGS6, A0A251VRX6
Mixed, incl. Protein ENHANCED DISEASE RESISTANCE 2, C-terminal, and Inositol 5-phosphatase: A0A251RLS5, SEOC, A0A251S5S4, A0A251SCX9, A0A251SQ89, A0A251T506, ATPP2-A1, A0A251TBR1, A0A251TNV1, TBL35, A0A251TXQ5, A0A251TYE9, A0A251U8N7, A0A251UCD7, A0A251UFU9, A0A251UKU1, A0A251VAX5
Mixed, incl. Protein ENHANCED DISEASE RESISTANCE 2, C-terminal, and Inositol 5-phosphatase: A0A251RLS5, A0A251SCX9, A0A251SQ89, A0A251T506, A0A251TBR1, A0A251TNV1, TBL35, A0A251TXQ5, A0A251TYE9, A0A251UCD7, A0A251UFU9, A0A251VAX5
Mixed, incl. Protein ENHANCED DISEASE RESISTANCE 2, C-terminal: A0A251RLS5, A0A251SQ89, A0A251T506, A0A251TNV1, A0A251TYE9, A0A251VAX5
Protein ENHANCED DISEASE RESISTANCE 2, C-terminal, and Sieve element occlusion C-terminus: SEOC, A0A251S5S4, ATPP2-A1, A0A251U8N7, A0A251UKU1
Mixed, incl. Membrane-anchored ubiquitin-fold protein, and Transport and Golgi organisation 2: TET10, A0A251RQD9, A0A251S538, A0A251S5J0, A0A251S727, A0A251SBH5, A0A251SDL4, A0A251SFE1, A0A251SIS9, ATGP4, A0A251SKG3, A0A251SUP6, A0A251SY61, A0A251TG07, A0A251TH72, A0A251TJU7, A0A251TRB8, A0A251TX67, A0A251U092, A0A251U0B9, A0A251U487, A0A251UA81, MUB4, A0A251UHI9, TNG2, A0A251UTT8, A0A251V552, A0A251VAF6, A0A251VCJ7, A0A251VGK6, A0A251VJ18, A0A251VLQ2
Mixed, incl. Transport and Golgi organisation 2, and Tetraspani, plant: TET10, A0A251S5J0, A0A251S727, A0A251SDL4, A0A251SKG3, A0A251SUP6, A0A251TH72, A0A251TJU7, A0A251U092, A0A251U0B9, A0A251U487, MUB4, A0A251UHI9, TNG2, A0A251V552, A0A251VAF6, A0A251VJ18
Mixed, incl. Transport and Golgi organisation 2, and 2-5 RNA ligase superfamily: A0A251S727, A0A251SDL4, A0A251SKG3, A0A251SUP6, A0A251TJU7, A0A251U092, A0A251U487, MUB4, A0A251UHI9, TNG2
Transport and Golgi organisation 2, and Glucose-methanol-choline oxidoreductase: A0A251SDL4, A0A251SUP6, A0A251U092, A0A251UHI9, TNG2
Mixed, incl. Ded1/Dbp1, DEAD-box helicase domain, and Strictosidine synthase: A0A251RKW9, A0A251SKA2, DBP5, RH52B, A0A251SUP8, RH50, A0A251T5A0, A0A251TFY0, A0A251THY7, A0A251TMT4, A0A251TQQ7, A0A251TUD1, PRH75, YLS2, A0A251UM78, CYP71, A0A251UUV1, A0A251UXH8, A0A251UXW6, A0A251VDU8, A0A251VJC6, LAP3, A0A251VS60
Mixed, incl. PDDEXK-like family of unknown function, and Membrane-anchored ubiquitin-fold protein: A0A251RQD9, A0A251S538, A0A251SBH5, A0A251SFE1, A0A251SIS9, ATGP4, A0A251SY61, A0A251TG07, A0A251TRB8, A0A251TX67, A0A251UA81, A0A251UTT8, A0A251VCJ7, A0A251VGK6, A0A251VLQ2
Mixed, incl. PDDEXK-like family of unknown function, and Late embryogenesis abundant protein: A0A251SFE1, A0A251SIS9, A0A251SY61, A0A251TRB8, A0A251UTT8, A0A251VGK6
Membrane-anchored ubiquitin-fold protein, and Alpha-isopropylmalate/homocitrate synthase, conserved site: A0A251RQD9, ATGP4, A0A251TG07, A0A251TX67, A0A251VLQ2
DEAD/DEAH box helicase domain: A0A251RKW9, A0A251SKA2, DBP5, RH50, A0A251T5A0, A0A251TFY0, A0A251THY7, A0A251TMT4, A0A251TQQ7, A0A251TUD1, PRH75, CYP71, A0A251UUV1, A0A251UXW6, A0A251VDU8
Protein of unknown function (DUF1645), and Domain at the C-termini of GCD6, eIF-2B epsilon, eIF-4 gamma and eIF-5: A0A251S0L8, A0A251S8S1, A0A251SEK6, A0A251SKY2, A0A251SWX9, A0A251T5R9, A0A251TK35, A0A251U0K5, A0A251U1B2, A0A251UB72, A0A251URK7, A0A251UT43, A0A251UZZ6, A0A251V321, A0A251V7M6, A0A251VEZ1, A0A251VIA0, A0A251VLZ4, A0A251VM35
Protein of unknown function (DUF1645): A0A251S0L8, A0A251S8S1, A0A251T5R9, A0A251TK35, A0A251U0K5, A0A251U1B2, A0A251URK7, A0A251UT43, A0A251V7M6, A0A251VEZ1, A0A251VIA0, A0A251VM35
Protein of unknown function (DUF1645): A0A251S0L8, A0A251T5R9, A0A251TK35, A0A251U1B2, A0A251V7M6, A0A251VIA0
Mixed, incl. DEAD/DEAH box helicase, and Mitochondrial ribosome assembly: A0A251RKW9, A0A251SKA2, RH50, A0A251T5A0, A0A251TFY0, A0A251THY7, A0A251TMT4, A0A251TQQ7, A0A251TUD1, A0A251UUV1
Mixed, incl. Mitochondrial ribosome assembly, and DEAD/DEAH box helicase: A0A251RKW9, A0A251TFY0, A0A251THY7, A0A251TMT4, A0A251TQQ7
Mixed, incl. BZW1/2, W2 domain, and Sorting nexin C terminal: A0A251SEK6, A0A251SKY2, A0A251SWX9, A0A251UB72, A0A251V321, A0A251VLZ4
PRA1 family protein, and Yip1 domain: A0A251RL89, A0A251RV26, MPI7, A0A251S6R1, A0A251SKB8, A0A251SXB1, A0A251SXV1, PRA1.H, A0A251T0U5, A0A251T1M6, PRA1.G2, A0A251TFA7, A0A251TGL5, PRA1.F2, A0A251TQB3, YIPF6, TV23A, A0A251TTM9, A0A251TUD0, A0A251TVU1, A0A251U3P0, A0A251U4I7, A0A251U4L0, PRA1.B4, PRA1.A1, PRA1.E, A0A251UR93, A0A251UZ44, A0A251UZ63, A0A251V206, A0A251VDH4, A0A251VFS2, PRA1.B3, A0A251VQH6, A0A251VR89
Mixed, incl. Yip1 domain, and Zeta toxin domain: A0A251RV26, MPI7, A0A251S6R1, A0A251SKB8, A0A251SXB1, A0A251T0U5, A0A251T1M6, A0A251TGL5, PRA1.F2, YIPF6, TV23A, A0A251TTM9, A0A251TUD0, A0A251TVU1, A0A251U3P0, A0A251U4I7, A0A251U4L0, PRA1.B4, A0A251UR93, A0A251UZ44, A0A251UZ63, A0A251VDH4, A0A251VFS2, PRA1.B3, A0A251VQH6, A0A251VR89
Mixed, incl. Yip1 domain, and Yif1 family: A0A251RV26, MPI7, A0A251S6R1, A0A251SKB8, A0A251T0U5, A0A251T1M6, A0A251TGL5, YIPF6, TV23A, A0A251TTM9, A0A251TVU1, A0A251U3P0, A0A251U4I7, A0A251U4L0, PRA1.B4, A0A251UR93, A0A251UZ44, A0A251UZ63, A0A251VFS2, A0A251VQH6, A0A251VR89
Yip1 domain, and Yif1 family: A0A251RV26, A0A251S6R1, A0A251SKB8, A0A251T1M6, YIPF6, TV23A, A0A251TTM9, A0A251TVU1, A0A251U3P0, A0A251U4I7, PRA1.B4, A0A251UR93, A0A251UZ44, A0A251VFS2, A0A251VQH6, A0A251VR89
